# Nutrient uptake > phosphorus assimilation > phosphate signalling

Organism: Ceratophyllum demersum
Source: MapMan bin assignment (PLAZA 5.0)

Nutrient uptake > phosphorus assimilation > phosphate signalling > transcription factor (PHR1) (2):
- CDE05G2633
- CDE05G1485

Nutrient uptake > phosphorus assimilation > phosphate signalling > regulatory protein (SPX) (6):
- CDE03G0184
- CDE04G0297
- CDE04G1804
- CDE04G2593
- CDE06G0729
- CDE06G2091

Identifier: 25.3.1
Parent bin: Nutrient uptake > phosphorus assimilation
Child terms with annotated genes: Nutrient uptake > phosphorus assimilation > phosphate signalling > transcription factor (PHR1) (2); Nutrient uptake > phosphorus assimilation > phosphate signalling > regulatory protein (SPX) (6)
